Isoprenoid biosynthesis in Neochlamydia S13

Genome GCF_000648235.2 (Chlamydiota); 8 of 18 orthologous groups present.

- GpsA, Glycerol-3-phosphate dehydrogenase (COG0240; EC 1.1.1.94): TY21_RS07515 (WP_042243260.1, 332 aa)
  (1) sn-glycerol 3-phosphate + NAD(+) = dihydroxyacetone phosphate + NADH + H(+). (2) sn-glycerol 3-phosphate + NADP(+) = dihydroxyacetone phosphate + NADPH + H(+)
- Dxr, 1-deoxy-D-xylulose 5-phosphate reductoisomerase (COG0743; EC 1.1.1.267): TY21_RS05885 (WP_232044338.1, 416 aa)
  2-C-methyl-D-erythritol 4-phosphate + NADP(+) = 1-deoxy-D-xylulose 5-phosphate + NADPH + H(+)
- IspA, Geranylgeranyl pyrophosphate synthase (COG0142; EC 2.5.1.10): TY21_RS02865 (WP_130589501.1, 293 aa), TY21_RS09080 (WP_042241148.1, 299 aa)
  isopentenyl diphosphate + (2E)-geranyl diphosphate = (2E,6E)-farnesyl diphosphate + diphosphate
- IspD, 2-C-methyl-D-erythritol 4-phosphate cytidylyltransferase (COG1211; EC 2.7.7.60): TY21_RS09615 (WP_042240528.1, 227 aa)
  2-C-methyl-D-erythritol 4-phosphate + CTP + H(+) = 4-CDP-2-C-methyl-D-erythritol + diphosphate
- IspE, 4-diphosphocytidyl-2-C-methyl-D-erythritol 2-phosphate synthase (COG1947; EC 2.7.1.148): TY21_RS01595 (WP_042243032.1, 281 aa)
  4-CDP-2-C-methyl-D-erythritol + ATP = 4-CDP-2-C-methyl-D-erythritol 2-phosphate + ADP + H(+)
- IspF, 2-C-methyl-D-erythritol 2,4-cyclodiphosphate synthase (COG0245; EC 4.6.1.12): TY21_RS07065 (WP_042239949.1, 165 aa)
  4-CDP-2-C-methyl-D-erythritol 2-phosphate = 2-C-methyl-D-erythritol 2,4-cyclic diphosphate + CMP
- IspG, 4-hydroxy-3-methylbut-2-enyl diphosphate synthase IspG/GcpE (COG0821; EC 1.17.7.1;EC 1.17.7.3): TY21_RS03235 (WP_042240386.1, 638 aa)
  (2E)-4-hydroxy-3-methylbut-2-enyl diphosphate + 2 oxidized [2Fe-2S]-[ferredoxin] + H2O = 2-C-methyl-D-erythritol 2,4-cyclic diphosphate + 2 reduced [2Fe-2S]-[ferredoxin] + H(+); (2E)-4-hydroxy-3-methylbut-2-enyl diphosphate + oxidized [flavodoxin] + H2O + 2 H(+) = 2-C-methyl-D-erythritol 2,4-cyclic diphosphate + reduced [flavodoxin]
- IspH, 4-Hydroxy-3-methylbut-2-enyl diphosphate reductase IspH (COG0761; EC 1.17.7.4): TY21_RS03965 (WP_042239129.1, 312 aa)
  (1) isopentenyl diphosphate + 2 oxidized [2Fe-2S]-[ferredoxin] + H2O = (2E)-4-hydroxy-3-methylbut-2-enyl diphosphate + 2 reduced [2Fe-2S]-[ferredoxin] + 2 H(+). (2) dimethylallyl diphosphate + 2 oxidized [2Fe-2S]-[ferredoxin] + H2O = (2E)-4-hydroxy-3-methylbut-2-enyl diphosphate + 2 reduced [2Fe-2S]-[ferredoxin] + 2 H(+)
Not found in this genome: GlpA (COG0578), DAK1 (COG2376), GldA (COG0371), PksG (COG3425), HMG1 (COG1257), ERG12 (COG1577), ERG8 (COG3890), MVD1 (COG3407), Idi (COG1443), LldD (COG1304)
